# Protein modification > glycosylation > O-linked glycosylation > serine/threonine O-linked glycosylation > N-acetylglucosamine transferase (SEC)

Organism: Capsicum annuum
Source: MapMan bin assignment (PLAZA 5.0)

Genes assigned to this bin (4):
- CAN.G2073.2
- CAN.G2073.3
- CAN.G1310.13
- CAN.G2073.4

Identifier: 18.1.2.2.2
Parent bin: Protein modification > glycosylation > O-linked glycosylation > serine/threonine O-linked glycosylation
